Urea degradation in Candidatus Nitrosacidicoccus tergens

Class: Nitrogen metabolism. Proteins placed by automatic annotation (unreviewed entries).

Sub-pathway: CO(2) and NH(3) from urea (urease route)
Step 1 of 1: urease (EC 3.5.1.5). Genes: ureB (NSCAC_0478, A0A7G1Q895), ureA (NSCAC_0477, A0A7G1Q8D4), ureC (NSCAC_0479, A0A7G1Q8J1)
  urea + 2 H2O + H(+) = hydrogencarbonate + 2 NH4(+) [RHEA:20557]
